Organism: Arabidopsis thaliana

Inferred computationally, by protein orthology, from the curated rice pathway; names of forms and residue numbers follow that pathway's proteins.

Steps:

Step 1: (-)-(4S)-limonene synthase (plastid)
Equation: GPP -> (-)-limonene + PPi
Compartment: plastid stroma
Catalysed by: AT4G16745, (4S)-limonene synthase activity (EC 4.2.3.16)
Where:
  GPP = geranyl diphosphate
  (-)-limonene = (4S)-limonene

Members (1): AT4G16745

Name of the pathway: Monoterpene biosynthesis
Plant Reactome R-ATH-1119274; GO: monoterpene biosynthetic process (GO:0043693)

Parent pathway: Secondary metabolism